A KEGG organism pathway
Organism: Formosa sp. Hel1_33_131 (Prokaryotes > Bacteria > Bacteroidota > Formosa)
The steps and any description are KEGG's general ones. This genome's genes are matched to them by orthology.

## Reactions
  Acetyl-CoA <=> Acetoacetyl-CoA. 2 Acetyl-CoA <=> CoA + Acetoacetyl-CoA (R00238, EC 2.3.1.9). Catalysed by acetyl-CoA C-acetyltransferase: FORMB_21960.
  (S)-3-Hydroxy-3-methylglutaryl-CoA => Acetoacetate + Acetyl-CoA. (S)-3-Hydroxy-3-methylglutaryl-CoA <=> Acetyl-CoA + Acetoacetate (R01360, EC 4.1.3.4). Catalysed by hydroxymethylglutaryl-CoA lyase: FORMB_05100.
  Succinate <=> Fumarate. Quinone + Succinate <=> Hydroquinone + Fumarate (R02164, EC 1.3.5.1). Catalysed by succinate dehydrogenase flavoprotein subunit: FORMB_09450; succinate dehydrogenase iron-sulfur subunit: FORMB_09460; succinate dehydrogenase cytochrome b subunit: FORMB_09440.
  Pyruvate => (S)-2-Acetolactate. (S)-2-Acetolactate + CO2 <=> 2 Pyruvate (R00226, EC 2.2.1.6). Catalysed by acetolactate synthase I/II/III large subunit: FORMB_11880; acetolactate synthase I/III small subunit: FORMB_11870.
  Crotonoyl-CoA <=> (S)-3-Hydroxybutanoyl-CoA. (S)-3-Hydroxybutanoyl-CoA <=> Crotonoyl-CoA + H2O (R03026, EC 4.2.1.150). Catalysed by short-chain-enoyl-CoA hydratase: FORMB_13770.
  (S)-3-Hydroxybutanoyl-CoA <=> Acetoacetyl-CoA. (S)-3-Hydroxybutanoyl-CoA + NAD+ <=> Acetoacetyl-CoA + NADH + H+ (R01975, EC 1.1.1.35). Catalysed by 3-hydroxyacyl-CoA dehydrogenase: FORMB_23690.
  (S)-3-Hydroxybutanoyl-CoA <=> Acetoacetyl-CoA. (S)-3-Hydroxybutanoyl-CoA + NADP+ <=> Acetoacetyl-CoA + NADPH + H+ (R01976, EC 1.1.1.157). Catalysed by 3-hydroxybutyryl-CoA dehydrogenase: FORMB_21740.

## Other genes on the map
  FORMB_13520: succinyl-CoA:3-ketoacid coenzyme
  FORMB_13530: succinyl-CoA:3-ketoacid-coenzyme

Name of this pathway: Butanoate metabolism - Formosa sp. Hel1_33_131
KEGG pathway for00650
Class: Metabolism > Carbohydrate metabolism
